L-homocysteine biosynthesis in Pseudogymnoascus verrucosus

Class: Amino-acid biosynthesis. Proteins placed by automatic annotation (unreviewed entries).

Sub-pathway: L-homocysteine from S-adenosyl-L-homocysteine
Step 1 of 1: adenosylhomocysteinase (EC 3.13.2.1). Genes: SAH1 (VE01_00443, A0A2P2SXB0)
  S-adenosyl-L-homocysteine + H2O = L-homocysteine + adenosine [RHEA:21708]
